Protein modification > lipidation > Cys-linked S-acylation
Oropetium thomaeum, MapMan bin assignment (PLAZA 5.0)

Identifier: 18.3.3
Parent bin: Protein modification > lipidation
Child terms with annotated genes: Protein modification > lipidation > Cys-linked S-acylation > protein S-acyltransferase (2)

Protein modification > lipidation > Cys-linked S-acylation > protein S-acyltransferase (2):
Ot_Chr2_g15775 Ot_Chr1_gn31337
